Organism: Acer truncatum
Source: MapMan bin assignment (PLAZA 5.0)

Genes assigned to this bin (1):
- Atru.chr9.2197

MapMan bin: Redox homeostasis > glutathione-based redox regulation > glutathione biosynthesis > gamma-glutamyl:cysteine ligase
Identifier: 10.3.1.1
Parent bin: Redox homeostasis > glutathione-based redox regulation > glutathione biosynthesis
